L-serine biosynthesis in Paraburkholderia atlantica

Class: Amino-acid biosynthesis. Proteins placed by automatic annotation (unreviewed entries).

Sub-pathway: L-serine from 3-phospho-D-glycerate
Step 2 of 3: phosphoserine transaminase (EC 2.6.1.52). Genes: serC (HDG40_002997, A0A7W8Q6S9)
  O-phospho-L-serine + 2-oxoglutarate = 3-phosphooxypyruvate + L-glutamate [RHEA:14329]
  4-(phosphooxy)-L-threonine + 2-oxoglutarate = (R)-3-hydroxy-2-oxo-4-phosphooxybutanoate + L-glutamate [RHEA:16573]
Step 3 of 3: phosphoserine phosphatase (EC 3.1.3.3). Genes: HDG40_002748 (A0A6I1PNX2)
  O-phospho-D-serine + H2O = D-serine + phosphate [RHEA:24873]
  O-phospho-L-serine + H2O = L-serine + phosphate [RHEA:21208]
